Tricarboxylic acid cycle in Amnibacterium setariae

Class: Carbohydrate metabolism. Proteins placed by automatic annotation (unreviewed entries).

Sub-pathway: succinyl-CoA from 2-oxoglutarate (dehydrogenase route)
Step 1 of 1: dihydrolipoyllysine-residue succinyltransferase (EC 2.3.1.61); oxoglutarate dehydrogenase (succinyl-transferring) (EC 1.2.4.2). Genes: D1781_06400 (A0A3A1U367)
  N(6)-[(R)-dihydrolipoyl]-L-lysyl-[protein] + succinyl-CoA = N(6)-[(R)-S(8)-succinyldihydrolipoyl]-L-lysyl-[protein] + CoA [RHEA:15213]
  N(6)-[(R)-lipoyl]-L-lysyl-[protein] + 2-oxoglutarate + H(+) = N(6)-[(R)-S(8)-succinyldihydrolipoyl]-L-lysyl-[protein] + CO2 [RHEA:12188]

Sub-pathway: succinate from succinyl-CoA (ligase route)
Step 1 of 1: succinate--CoA ligase (ADP-forming) (EC 6.2.1.5); succinate--CoA ligase (GDP-forming) (EC 6.2.1.4). Genes: sucC (D1781_02885, A0A3A1U0F8), sucD (D1781_02890, A0A3A1UAP0)
  succinate + ATP + CoA = succinyl-CoA + ADP + phosphate [RHEA:17661]
  GTP + succinate + CoA = succinyl-CoA + GDP + phosphate [RHEA:22120]

Sub-pathway: fumarate from succinate (eukaryal route)
Step 1 of 1: succinate dehydrogenase (EC 1.3.5.1). Genes: D1781_16610 (A0A3A1TTS7)
  a quinone + succinate = fumarate + a quinol [RHEA:40523]

Sub-pathway: (S)-malate from fumarate
Step 1 of 1: fumarate hydratase (EC 4.2.1.2). Genes: fumC (D1781_05825, A0A3A1U3E8), fumC (D1781_00225, A0A3A1U9A7)
  (S)-malate = fumarate + H2O [RHEA:12460]

Sub-pathway: oxaloacetate from (S)-malate (quinone route)
Step 1 of 1: malate dehydrogenase (quinone) (EC 1.1.5.4). Genes: mqo (D1781_16365, A0A3A1TWJ1)
  (S)-malate + a quinone = a quinol + oxaloacetate [RHEA:46012]

Sub-pathway: isocitrate from oxaloacetate
Step 1 of 2: citrate synthase (unknown stereospecificity) (EC 2.3.3.16); citrate (Si)-synthase (EC 2.3.3.1). Genes: D1781_03070 (A0A3A1U5Z7), D1781_06005 (A0A3A1UCN1)
  oxaloacetate + acetyl-CoA + H2O = citrate + CoA + H(+) [RHEA:16845]
Step 2 of 2: aconitate hydratase (EC 4.2.1.3). Genes: D1781_11335 (A0A3A1TUY7)
  citrate = D-threo-isocitrate [RHEA:10336]
